MapMan bin: RNA biosynthesis > transcriptional regulation > Homeobox  transcription factor superfamily > transcription factor (HD-ZIP I/II)
Species: Salvia bowleyana
Database: MapMan bin assignment (PLAZA 5.0)
Identifier: 15.5.3.1
Parent bin: RNA biosynthesis > transcriptional regulation > Homeobox  transcription factor superfamily

Genes assigned to this bin (26):
- SalBow5G0010
- SalBow3G2239
- SalBow8G5102
- SalBow6G3259
- SalBow5G4478
- SalBow8G2065
- SalBow5G0578
- SalBow5G0067
- SalBow8G2920
- SalBow8G3736
- SalBow5G2245
- SalBow8G3980
- SalBow5G3635
- SalBow5G1951
- SalBow5G3769
- SalBow4G1762
- SalBow8G2640
- SalBow5G1806
- SalBow5G4179
- SalBow1G4473
- SalBow8G3952
- SalBow2G2209
- SalBow7G1701
- SalBow5G2742
- SalBow2G2935
- SalBow5G4638
